Mismatch repair - Oryza glaberrima (African rice)
KEGG pathway ogl03430
Organism: Oryza glaberrima (African rice) (Eukaryotes > Plants > Monocots > Grass family)
Derived from the reference map by orthology, which does not show that the pathway is active here.
Class: Genetic Information Processing > Replication and repair

## Genes
- 127769446: uncharacterized protein LOC127769446 [K07456]
- 127760430: single-stranded DNA-binding protein, mitochondrial [K03111]
- 127762011: DNA mismatch repair protein PMS1 isoform X1 [K10858]
- 127784275: DNA mismatch repair protein MLH1 [K08734]
- 127780559: DNA mismatch repair protein MSH7 [K08737]
- 127785415: DNA mismatch repair protein MSH6 [K08737]
- 127774083: DNA mismatch repair protein MSH2 [K08735]
- 127772321: DNA mismatch repair protein MSH3 isoform X1 [K08736]
- 127784399: DNA mismatch repair protein MLH3 isoform X1 [K08739]
- 127754501: replication factor [K10754]
